AGORA2 Escherichia sp 3 2 53FAA: Exchange/demand reaction
Organism: Escherichia sp 3 2 53FAA
542 reactions and 108 genes.

- ATP + H2O → ADP + H+ + phosphate in the cytosol. Demand for ATP, Cytosolic, no gene assigned.
- → DNA replication in the cytosol. DNA replication, encoded by (469598.5.peg.1140 and 469598.5.peg.1180 and 469598.5.peg.1196 and 469598.5.peg.2444 and 469598.5.peg.2823 and 469598.5.peg.3039 and 469598.5.peg.3108 and 469598.5.peg.3357 and 469598.5.peg.363 and 469598.5.peg.3974 and 469598.5.peg.4460 and 469598.5.peg.4537 and 469598.5.peg.4539 and 469598.5.peg.4540 and 469598.5.peg.4679 and 469598.5.peg.4769 and 469598.5.peg.4931 and 469598.5.peg.5026 and 469598.5.peg.505 and 469598.5.peg.840) or (469598.5.peg.1180 and 469598.5.peg.1196 and 469598.5.peg.2444 and 469598.5.peg.2823 and 469598.5.peg.3039 and 469598.5.peg.3108 and 469598.5.peg.363 and 469598.5.peg.3974 and 469598.5.peg.4460 and 469598.5.peg.4537 and 469598.5.peg.4539 and 469598.5.peg.4679 and 469598.5.peg.4769 and 469598.5.peg.4931 and 469598.5.peg.505 and 469598.5.peg.840).
- → Protein biosynthesis in the cytosol. Protein biosynthesis, encoded by (469598.5.peg.1031 and 469598.5.peg.1032 and 469598.5.peg.1050 and 469598.5.peg.1141 and 469598.5.peg.1328 and 469598.5.peg.1437 and 469598.5.peg.1440 and 469598.5.peg.1626 and 469598.5.peg.1896 and 469598.5.peg.1975 and 469598.5.peg.1976 and 469598.5.peg.1977 and 469598.5.peg.1978 and 469598.5.peg.1980 and 469598.5.peg.2133 and 469598.5.peg.2144 and 469598.5.peg.2698 and 469598.5.peg.3029 and 469598.5.peg.3130 and 469598.5.peg.3472 and 469598.5.peg.3474 and 469598.5.peg.3475 and 469598.5.peg.3535 and 469598.5.peg.361 and 469598.5.peg.3714 and 469598.5.peg.3800 and 469598.5.peg.3802 and 469598.5.peg.3958 and 469598.5.peg.3978 and 469598.5.peg.3985 and 469598.5.peg.4065 and 469598.5.peg.4071 and 469598.5.peg.4073 and 469598.5.peg.4074 and 469598.5.peg.4075 and 469598.5.peg.4076 and 469598.5.peg.4078 and 469598.5.peg.4079 and 469598.5.peg.4080 and 469598.5.peg.4081 and 469598.5.peg.4082 and 469598.5.peg.4083 and 469598.5.peg.4084 and 469598.5.peg.4085 and 469598.5.peg.4086 and 469598.5.peg.4087 and 469598.5.peg.4088 and 469598.5.peg.4089 and 469598.5.peg.4090 and 469598.5.peg.4091 and 469598.5.peg.4092 and 469598.5.peg.4093 and 469598.5.peg.4094 and 469598.5.peg.4095 and 469598.5.peg.4096 and 469598.5.peg.4097 and 469598.5.peg.4098 and 469598.5.peg.4120 and 469598.5.peg.4121 and 469598.5.peg.4157 and 469598.5.peg.4364 and 469598.5.peg.4365 and 469598.5.peg.4439 and 469598.5.peg.4440 and 469598.5.peg.448 and 469598.5.peg.4541 and 469598.5.peg.4680 and 469598.5.peg.4837 and 469598.5.peg.4838 and 469598.5.peg.4839 and 469598.5.peg.61 and 469598.5.peg.686 and 469598.5.peg.687 and 469598.5.peg.850 and 469598.5.peg.98 and 469598.5.peg.992 and 469598.5.peg.993) or (469598.5.peg.1031 and 469598.5.peg.1032 and 469598.5.peg.1050 and 469598.5.peg.1141 and 469598.5.peg.1328 and 469598.5.peg.1437 and 469598.5.peg.1440 and 469598.5.peg.1626 and 469598.5.peg.1896 and 469598.5.peg.1975 and 469598.5.peg.1976 and 469598.5.peg.1977 and 469598.5.peg.1978 and 469598.5.peg.1980 and 469598.5.peg.2133 and 469598.5.peg.2144 and 469598.5.peg.2698 and 469598.5.peg.3029 and 469598.5.peg.3130 and 469598.5.peg.3472 and 469598.5.peg.3474 and 469598.5.peg.3475 and 469598.5.peg.3535 and 469598.5.peg.361 and 469598.5.peg.3800 and 469598.5.peg.3802 and 469598.5.peg.3958 and 469598.5.peg.3978 and 469598.5.peg.3985 and 469598.5.peg.4065 and 469598.5.peg.4071 and 469598.5.peg.4073 and 469598.5.peg.4074 and 469598.5.peg.4075 and 469598.5.peg.4076 and 469598.5.peg.4078 and 469598.5.peg.4079 and 469598.5.peg.4080 and 469598.5.peg.4081 and 469598.5.peg.4082 and 469598.5.peg.4083 and 469598.5.peg.4084 and 469598.5.peg.4085 and 469598.5.peg.4086 and 469598.5.peg.4087 and 469598.5.peg.4088 and 469598.5.peg.4089 and 469598.5.peg.4090 and 469598.5.peg.4091 and 469598.5.peg.4092 and 469598.5.peg.4093 and 469598.5.peg.4094 and 469598.5.peg.4095 and 469598.5.peg.4096 and 469598.5.peg.4097 and 469598.5.peg.4098 and 469598.5.peg.4120 and 469598.5.peg.4121 and 469598.5.peg.4157 and 469598.5.peg.4364 and 469598.5.peg.4365 and 469598.5.peg.4439 and 469598.5.peg.4440 and 469598.5.peg.448 and 469598.5.peg.4541 and 469598.5.peg.4680 and 469598.5.peg.4837 and 469598.5.peg.4838 and 469598.5.peg.4839 and 469598.5.peg.61 and 469598.5.peg.850 and 469598.5.peg.98 and 469598.5.peg.992 and 469598.5.peg.993) or (469598.5.peg.1031 and 469598.5.peg.1032 and 469598.5.peg.1050 and 469598.5.peg.1141 and 469598.5.peg.1328 and 469598.5.peg.1437 and 469598.5.peg.1440 and 469598.5.peg.1896 and 469598.5.peg.1975 and 469598.5.peg.1976 and 469598.5.peg.1977 and 469598.5.peg.1978 and 469598.5.peg.1980 and 469598.5.peg.2133 and 469598.5.peg.2144 and 469598.5.peg.2698 and 469598.5.peg.3029 and 469598.5.peg.3130 and 469598.5.peg.3472 and 469598.5.peg.3474 and 469598.5.peg.3475 and 469598.5.peg.3535 and 469598.5.peg.361 and 469598.5.peg.3714 and 469598.5.peg.3800 and 469598.5.peg.3802 and 469598.5.peg.3958 and 469598.5.peg.3978 and 469598.5.peg.3985 and 469598.5.peg.4065 and 469598.5.peg.4071 and 469598.5.peg.4073 and 469598.5.peg.4074 and 469598.5.peg.4075 and 469598.5.peg.4076 and 469598.5.peg.4078 and 469598.5.peg.4079 and 469598.5.peg.4080 and 469598.5.peg.4081 and 469598.5.peg.4082 and 469598.5.peg.4083 and 469598.5.peg.4084 and 469598.5.peg.4085 and 469598.5.peg.4086 and 469598.5.peg.4087 and 469598.5.peg.4088 and 469598.5.peg.4089 and 469598.5.peg.4090 and 469598.5.peg.4091 and 469598.5.peg.4092 and 469598.5.peg.4093 and 469598.5.peg.4094 and 469598.5.peg.4095 and 469598.5.peg.4096 and 469598.5.peg.4097 and 469598.5.peg.4098 and 469598.5.peg.4120 and 469598.5.peg.4121 and 469598.5.peg.4157 and 469598.5.peg.4364 and 469598.5.peg.4365 and 469598.5.peg.4439 and 469598.5.peg.4440 and 469598.5.peg.448 and 469598.5.peg.4541 and 469598.5.peg.4680 and 469598.5.peg.4837 and 469598.5.peg.4838 and 469598.5.peg.4839 and 469598.5.peg.61 and 469598.5.peg.850 and 469598.5.peg.98 and 469598.5.peg.992 and 469598.5.peg.993).
- → RNA transcription in the cytosol. RNA transcription, encoded by 469598.5.peg.1046 and 469598.5.peg.1138 and 469598.5.peg.1151 and 469598.5.peg.1439 and 469598.5.peg.2920 and 469598.5.peg.3179 and 469598.5.peg.4072 and 469598.5.peg.4411 and 469598.5.peg.4542 and 469598.5.peg.4840 and 469598.5.peg.4841.
Boundary reactions, cytosol, leaves the system: 4-Hydroxy-benzyl alcohol; 5-deoxyribose; S-Adenosyl-4-methylthio-2-oxobutanoate; Hydroquinone; Sodium; Biotin; cardiolipin (tetratetradecanoyl, n-C14:0); cardiolipin (tetrahexadecanoyl, n-C16:0); cardiolipin (tetraoctadecanoyl, n-C18:0); cardiolipin (14-methyl-pentadecanoyl, iso-C16); 5-Deoxyadenosine; KDO(2)-lipid IV(A) with laurate; [ThiS protein].
Boundary reactions, cytosol, both ways: 4,5-dihydroxy-2,3-pentanedione; Produced biomass; Sulfur; Thiocarboxy-[ThiS protein].
Boundary reactions, extracellular space, both ways: 1,5-Diaminopentane; 1-hydroxy S-ibuprofen; 1-hydroxy S-ibuprofen-glucuronide; 1-OH-midazolam-glucuronide; 1-OH-midazolam; 2-Dehydro-3-deoxy-D-gluconate; 2-Demethylmenaquinone 8; 2-hydroxy-atorvastatin-acid / ortho-hydroxy-atorvastatin acid; 2-hydroxy-atorvastatin-acyl-glucuronide; 2-hydroxy-atorvastatin-lactone / ortho-hydroxy-atorvastatin lactone; 2-hydroxy-atorvastatin-lactone-glucuronide; 2-hydroxy-S-ibuprofen; 2-hydroxy S-ibuprofen-glucuronide; 2-Hydroxyphenylacetate; 2-Hydroxycarbamazepine; 2-Hydroxy Carbamazepine Glucuronide; 2-Hydroxymetronidazole; 2-Hydroxymetronidazole Glucuronide; 3-hydroxy S-ibuprofen; 3-hydroxy S-ibuprofen-glucuronide; 3-methoxy-acetaminophen; 3-Hydroxycarbamazepine; 3-Hydroxy Carbamazepine Glucuronide; 3-Hydroxydesloratadine; 3-Hydroxydesloratadine Glucuronide; 3-Hydroxy N-Desethylamiodarone (3-Hydroxy_MDEA) (M8); 3-Hydroxy N-Desethylamiodarone Glucuronide (3-Hydroxy_MDEA_Glc) (M15); 3-Hydroxymorphinan; 3-Hydroxymorphinan O-Glucuronide; 4-Aminobutanoate; 4-Dehydroxytempol; 4-Dehydroxytempol 1-O-Glucuronide; 4-OH-midazolam-glucuronide; 4-Hydroxydiclofenac; 4-Hydroxydiclofenac Glucuronide; 4-Hydroxybenzyl Ketoprofen; 4-Hydroxybenzyl Ketoprofen Glucuronide; 4-Hydroxy Levamisole (M1); 4-Hydroxy Levamisole Glucuronide; 4-Hydroxymethamphetamine; 4-Hydroxymethamphetamine Glucuronide; 4-Hydroxypropanolol; 4-Hydroxypropranolol Glucuronide; 4-Hydroxytriazolam; 4-Hydroxy Triazolam Glucuronide; 4-Hydroxyvoriconazole; 4-Hydroxyvoriconazole Glucuronide; 4-OH-midazolam; 5-Aminosalicylic Acid (Mesalamine); 5-Fluorouracil; 5-Hydroxy-Sulfapyridine; 5-Hydroxy-Sulfapyridine-O-Glucuronide; 5-hydroxy-fluvastatin; 5-hydroxy-fluvastatin-glucuronide; 6-beta-OH-gliclazide; 6-beta-OH-gliclazide-glucuronide; 6-hydroxy-fluvastatin; 6-hydroxy-fluvastatin-glucuronide; 7-beta-OH-gliclazide; 7-beta-OH-gliclazide-glucuronide; 7-Dehydrochenodeoxycholate; 3alpha,12alpha-Dihydroxy-7-oxo-5beta-cholanate; 7-hydroxy-Efavirenz; 7-hydroxy-Efavirenz Glucuronide; 8,14-Dihydroxyefavirenz; 8,14-Dihydroxyefavirenz Glucuronide; 8-hydroxy-Efavirenz; 8-hydroxy-Efavirenz Glucuronide; chenodeoxycholate; L-cysteate(1-); N-Hydroxylated Phenacetin; N-Hydroxylated Phenacetin Glucuronide; R-6-Hydroxywarfarin; R-6-Hydroxywarfarin Glucuronate; R-7-Hydroxywarfarin; R-7-Hydroxy Warfarin Glucuronate; R-8-Hydroxywarfarin; R-8-Hydroxywarfarin Glucuronate; S-4-Hydroxywarfarin; S-4-Hydroxywarfarin Glucuronate; S-6-Hydroxywarfarin; S-6-Hydroxywarfarin Glucuronate; Acetate; N-Acetyl-5-Aminosalicylic Acid; Acetyl 4-Aminobenzoylglycine; Acetyl 4-Aminobenzoylglycine Glucuronide; Acetoacetate; Acetaldehyde; N-acetyl-D-glucosamine; N-Acetylisoniazid; acetaminophen/ paracetamol; Acetaminophen Glucuronide; Acetaminophen glucuronide; Adenosine; Adenosylcobalamin; 2-Oxoglutarate; D-alanine; L-alanine; L-alanyl-L-aspartate; L-alanyl-L-glutamine; L-alanyl-L-glutamate; L-alanylglycine; L-alanyl-L-histidine; L-alanyl-L-leucine; L-alanyl-L-threonine; Allantoin; 4-Hydroxyalprazolam; 4-Hydroxyalprazolam Glucuronide; Alpha-Hydroxyalprazolam; Alpha-Hydroxyalprazolam Glucuronide; Desmethylalfentanil (AM14); Desmethylalfentanil Glucuronide (AM14 Glucuronide); AM1c (cyclosporine); AM1c-glucuronide (cyclosporine); N-(4-Hydroxyphenyl)Propanamide (AM5); N-(4-Hydroxyphenyl)Propanamide Glucuronide (AM5 Glucuronide); Desmethylnoralfentanil (AM6); Desmethylnoralfentanil Glucuronide (AM6 Glucuronide); Amiodarone; Carboxylamiodarone (M12); Carboxylamiodarone Glucuronide (M19); Amiodarone Glucuronide (M16); 4-Aminobenzoylglycine; 4-Aminobenzoylglycine Glucuronide; Oxidation Product Of M3 M6; Amantadine M6 Glucuronide; L-arabinose; Arbutin; L-arginine; L-aspartate; atorvastatin-acid; atorvastatin-acyl-glucuronide / G2; atorvastatin-ether-glucuronide -G1; atorvastatin-lactone; atorvastatin-lactone-ether-glucuronide / G3; (Bis-(P-Hydroxyphenyl)-Pyridyl-2-Methane; Bis-(P-Hydroxy-Phenyl)-Pyridyl-2-Methane Glucuronide; BILR 355; BILR M10; BILR M12; BILR M14; BILR M15; BILR M16; BILR M7; Bosentan; Bosentan Glucuronide; Butyrate; butanesulfonate; benzoate; Benzoic Acid Glucuronide.
Boundary reactions, extracellular space, both ways: calcium(2+); S-carboxy ibuprofen; S-carboxy ibuprofen glucuronide; Cob(I)alamin; Cob(II)alamin; Carbamazepine; Carbamazepine Glucuronide; Cadmium; CD6168; CD6168 Glucuronide; cellobiose; L-cysteinylglycine; Chloramphenicol; Chloramphenicol 3-Glucuronide; Choline; Cholate; Citrate; Chloride; Celecoxib; Carboxycelecoxib; Carboxycelecoxib Glucuronide; Celecoxib Glucuronide; Clopidogrel Carboxylic Acid; Clopidogrel Acyl-Beta-D-Glucuronide; Carbon dioxide; Co2+; L-Carnitine; cerivastatin-M1; cerivastatin-M23; cytosine; crotonobetaine; Cu2+; cerivastatin-M1-glucuronide; cerivastatin-M23-glucuronide; Cytidine; Deaminated Amiodarone (M5); Deaminated Amiodarone Glucuronide (M14); 2-deoxyadenosine; Diclofenac; Diclofenac Acyl Glucuronide; Deoxycytidine; Di-N-Desethylamiodarone (DDEA); Di-N-Desethylamiodarone Glucuronide Conjugate (DDEA_Glc); Desmethylastemizole; Desmethylastemozole Glucuronide; Gemcitabine; 2,2-Difluorodeoxyuridine; Deoxyguanosine; 5,6-Dihydro-5-fluorouracil; Digoxin; Digoxin 16-Glucuronide; Deoxyinosine; Deleobuvir; Deleobuvir Glucuronide; Dimethyl sulfide; Dimethyl sulfoxide; 5-O-Desmethyl Donepezil; 6-O-Desmethyldonepezil; Donepezil Metabolite M11; Donepezil Metabolite M12; Donepezil Metabolite M13; Donepezil Metabolite M14; Donepezil Metabolite M9; Etravarine Dihydroxylated (M4, M5, M6); Etravarine Dihydroxylated Glucuronide; Dihydroxyvoriconazole; Dihydroxyvoriconazole Glucuronide; 2-deoxy-D-ribose; Deoxyuridine; Dextrorphan; Dextrorphan O-Glucuronide; Efavirenz; Efavirenz Glucuronide; Eltrombopag; Eltrombopag Glucuronide (M2); Eltrombopag M3 (Glucuronide Conjugate); Eltrombopag M4 (Glucuronide Conjugate); Estradiol c; 17beta-estradiol 3-glucosiduronic acid; Estriol c; 16-Glucuronide-estriol; Estrone cytosol; estrone 3-glucosiduronic acid; Ethanolamine; ethanesulfonate; Ethanol; Ezetimibe; Ezetimibe Glucuronide; 5-Fluorocytosine; Fe2+; Fe3+; Ferrichrome; Formate; D-Fructose; L-Fucose 1-phosphate; Fumarate; fluvastatin; fluvstatin-glucuronide; des-isopropyl-dihydro-fluvastatin-tetranor; des-isopropyl-dihydro-fluvastatin-tetranor-glucuronide; D-Glucose 6-phosphate; D-Galactose; D-Galactarate; D-Galactonate; galactitol; D-Galacturonate; gamma-butyrobetaine; glucuronide-conjugate of 3-methoxy-acetaminophen; D-glucose; D-gluconate; D-glucarate(2-); D-glucuronate; L-glutamine; Galantamine; Galantamine Glucuronide; L-glutamate; Glycine; Glycyl-L-asparagine; Glycyl-L-aspartate; glycine betaine; Glycerol; Glycerol 3-phosphate; glycolate; Gly-Cys; Glycyl-L-glutamine; Glycyl-L-glutamate; Glycylleucine; Glycyl-L-methionine; Glycylphenylalanine; Glycylproline; Glycyl-L-tyrosine; Gemfibrozil; Gemfibrozil 1-O-Beta-Glucuronide; Gemfibrozil M1 (4-Ring Hydroxylated Metabolite); Gemfibrozil M2 (Benzyl Alcohol Metabolite); Gemfibrozil M3 (Benzoic Acid Metabolite); M3 Glucuronide; M2 Glucuronide; M1 Glucuronide; Guanosine; glucuronide-thiomethyl-acetaminophen conjugate; proton; Hydrogen; Water; Hexadecanoate (n-C16:0); hexanesulfonate; Hg2+; L-histidine; Hesperetin; Hesperetin 3,7-Diglucuronide.
Boundary reactions, extracellular space, both ways: Hesperetin 3-O-Glucuronide (Aglycone Of Hesperidin); Hesperetin 3-O-Sulfate; Hesperetin 3-O-Glucuronide 7-Sulfate; Hesperetin 7-O-Glucuronide (Aglycone Of Hesperidin); Hesperetin 7-O-Sulfate; Hesperetin 7-O-Glucuronide 3-Sulfate; Hypoxanthine; ibuprofen-S; ibuprofen acyl glucuronide; L-Idonate; L-isoleucine; Indomethacin; Indomethacin Glucuronide; Indole; Inosine; Indinavir; Indanyl Glucuronide M1; Isethionic acid; Isoniazid; Isosorbide 5-Mononitrate; Isosorbide 5-Mononitrate 2-Beta-D-Glucuronide; potassium; Ketoprofen (2-(3-Benzoylphenyl)Propionic Acid); Ketoprofen Glucuronide; D-lactate; L-lactate; Lactulose; Lactose; L-leucine; Losartan-E3174/ losartan-M6; Losartan; Losartan-N1-glucuronide; Losartan-M4 (glucuronide derivative); Losartan-N2-glucuronide / Losartan-M7; L-lysine; L-malate; Maltose; Maltohexaose; maltotriose; D-Mannose; D-Mannose 6-phosphate; mannotriose (beta-1,4); Midazolam; Midazolam Glucuronide; Midazolam-Glucuronide; methanol; D-Methionine; L-methionine; L-methionyl-L-alanine; L-Methionine Sulfoxide; magnesium; Misonidazole; Misonidazole Glucuronide; Mn2+; D-Mannitol; 3-(n-Morpholino)Propanesulfonic Acid; Menaquinone 8; Morphine; Morphine 3-Glucuronide; Morphine 6-Glucuronide; methanesulfonate; Metronidazole; Metronidazole Beta-D-Glucuronide; Sodium; Ammonium; NMN; Nitrite; Nitrate; Nisoldipine (M5); Nisoldipine (M5) Glucuronide; Norverapamil; Norverapamil Glucuronide; O2; octadecanoate (n-C18:0); O-Desmethylepigalantamine; O-Desmethylepigalantamine Glucuronide; O-Desmethylgalantamine; O-Desmethylgalantamine Glucuronide; Etravarine Monohydroxylated (M1, M2, M3); Etravarine Monohydroxylated Glucuronide (M7); P-Hydroxyphenobarbital; Phenobarbital O-Glucuronide; Ornithine; oxalate(2-); Lead; p-Cresol; L-phenylalanine; p-hydroxyphenylpropionic acid; 3-(3-Hydroxyphenyl)Propionate Glucuronide; Phenacetin Glucuronide; hydrogenphosphate; Pimelate; (R)-Pantothenate; Propionate; Diphosphate; Phenylpropanoate; L-proline; Probenecid; Probenecid Acyl Beta-D-Glucuronide; Prontosil; Prontosil Glucuronide; Propranolol; Propranolol Glucuronide; Paroxetine Mi; Paroxetine Mii; Paroxetine Mii Glucuronide; Paroxetine Mi Glucuronide; Putrescine; pitavastatin; pitavastatin-glucuronide; pravastatin; pravastatin glucuronide; Pyridoxamine; Pyridoxal; Pyridoxine; R406; Lactam N-Glucuronide Of R406; R529; Glucuronide R529; R788 (Fostamatinib); Regorafenib; regorafenib-N-ß-glucuronide; Repaglinide; Repaglinide Acyl-Beta-D-Glucuronide; D-ribose; L-Rhamnose; SKF 104557 (N-Despropyl Ropinirole); SKF 104557 Carbamyl Glucuronide; SKF 96990; SKF 96990 Glucuronide; Hydroxy Ropinirole; SKF 89124 Glucuronide; rosuvastatin; rosuvastatin-glucuronide; Salicin; Sb-611855 (Intermediate Of M3); Sb_Y (Intermediate Of M4); D-glucitol; SCH 488128; SCH 57871; SCH 57871 Glucuronide; selenate; selenite; D-serine; L-serine; Nw 1689 (N-Dealkylated Safinamide); Nw 1689 Acyl Glucuronide; Sulfathiazole; Sulfathiazole Glucuronide; simvastatin-acyl-glucuronide.
Boundary reactions, extracellular space, both ways: 2-Sulfamoylacetylphenol; 2-Sulfamoylacetylphenol Glucuronide; simvastatin dihydroxy acid form; SN-38; SN38 glucuronide; sulfate; Spermidine; Sulfinpyrazone; Sulfinpyrazone Glucuronide; Sulfinpyrazone Sulfone; Sulfinpyrazone Sulfone Glucuronide; Sitagliptin; Sitagliptin M3 (Ether Glucuronide Conjugate Of A Hydroxylated Derivative); Sitagliptin M4 (N-Carbomyl Glucuronide Conjugate); Succinate; Sucrose; sulfoacetate; N-(2-Methyl-3-Chlorophenyl)-Anthranilic Acid; Taurine; Troglitazone; Troglitazone Glucuronide; Thiamin; L-threonine; thiomethyl-sulphoxide-conjugate-acetaminophen; Thymidine; Tolfenamic Acid; Tolfenamic Acid 1A; Tolfenamic Acid 1B; Tolfenamic Acid 1X; Tolfenamic Acid 2; Tolfenamic Acid 2A; Tolfenamic Acid 3; Tolfenamic Acid 4; N-(2-Hydroxymethyl-3-Chlorophenyl)-Anthranilic Acid; N-(2-Hydroxymethyl-3-Chloro-4-Hydroxyphenyl)-Anthranilic Acid; N-(2-Formyl-3-Chlorophenyl) Anthranilic Acid; N-(2-Methyl-3- Chloro-4-Hydroxyphenyl)-Anthranilic Acid; Tolfenamic Acid M4A; N-(2-Methyl-3-Chloro-5-Hydroxyphenyl)-Anthranilic Acid; Tolfenamic Acid M5A; Tolfenamic Acid M5B; N-(2-Carboxy-3-Chlorophenyl)-Anthranilic Acid; N-(2-Methyl-3-Chloro-4-Metoxyphenyl)-Anthranilic Acid; Telmisartan; Telmisartan Glucuronide; trimethylamine; thiomethyl-conjugate-acetaminophen; Trimethylamine N-oxide; Tolcapone; Tolcapone N-Acetyl Amino Metabolite; Tolcapone N-Acetyl Amino Glucuronide; Tolcapone Amine Derivative; Tolcapone Amine Glucuronide; Tolcapone 3-Beta-D-Glucuronide; Tempol 1-O-Glucuronide And 4-O-Glucoside; Tempol 4-O-Glucoside; Tempol 4-O-Glucuronide; Tempol Hydroxylamine; Trehalose; L-tryptophan; thiomethyl-sulphoxide-acetaminophen-glucuronide; thiosulfate(2-); tetradecanoate (n-C14:0); L-tyrosine; uracil; Uridine; L-valine; Xanthine; xanthosine; aldehydo-D-xylose; Zinc.

Genes: 469598.5.peg.1140, 469598.5.peg.1180, 469598.5.peg.1196, 469598.5.peg.2444, 469598.5.peg.2823, 469598.5.peg.3039, 469598.5.peg.3108, 469598.5.peg.3357, 469598.5.peg.363, 469598.5.peg.3974, 469598.5.peg.4460, 469598.5.peg.4537, 469598.5.peg.4539, 469598.5.peg.4540, 469598.5.peg.4679, 469598.5.peg.4769, 469598.5.peg.4931, 469598.5.peg.5026, 469598.5.peg.505, 469598.5.peg.840, 469598.5.peg.1031, 469598.5.peg.1032, 469598.5.peg.1050, 469598.5.peg.1141, 469598.5.peg.1328, 469598.5.peg.1437, 469598.5.peg.1440, 469598.5.peg.1626, 469598.5.peg.1896, 469598.5.peg.1975, 469598.5.peg.1976, 469598.5.peg.1977, 469598.5.peg.1978, 469598.5.peg.1980, 469598.5.peg.2133, 469598.5.peg.2144, 469598.5.peg.2698, 469598.5.peg.3029, 469598.5.peg.3130, 469598.5.peg.3472, 469598.5.peg.3474, 469598.5.peg.3475, 469598.5.peg.3535, 469598.5.peg.361, 469598.5.peg.3714, 469598.5.peg.3800, 469598.5.peg.3802, 469598.5.peg.3958, 469598.5.peg.3978, 469598.5.peg.3985, 469598.5.peg.4065, 469598.5.peg.4071, 469598.5.peg.4073, 469598.5.peg.4074, 469598.5.peg.4075, 469598.5.peg.4076, 469598.5.peg.4078, 469598.5.peg.4079, 469598.5.peg.4080, 469598.5.peg.4081, 469598.5.peg.4082, 469598.5.peg.4083, 469598.5.peg.4084, 469598.5.peg.4085, 469598.5.peg.4086, 469598.5.peg.4087, 469598.5.peg.4088, 469598.5.peg.4089, 469598.5.peg.4090, 469598.5.peg.4091, 469598.5.peg.4092, 469598.5.peg.4093, 469598.5.peg.4094, 469598.5.peg.4095, 469598.5.peg.4096, 469598.5.peg.4097, 469598.5.peg.4098, 469598.5.peg.4120, 469598.5.peg.4121, 469598.5.peg.4157, 469598.5.peg.4364, 469598.5.peg.4365, 469598.5.peg.4439, 469598.5.peg.4440, 469598.5.peg.448, 469598.5.peg.4541, 469598.5.peg.4680, 469598.5.peg.4837, 469598.5.peg.4838, 469598.5.peg.4839, 469598.5.peg.61, 469598.5.peg.686, 469598.5.peg.687, 469598.5.peg.850, 469598.5.peg.98, 469598.5.peg.992, 469598.5.peg.993, 469598.5.peg.1046, 469598.5.peg.1138, 469598.5.peg.1151, 469598.5.peg.1439, 469598.5.peg.2920, 469598.5.peg.3179, 469598.5.peg.4072, 469598.5.peg.4411, 469598.5.peg.4542, 469598.5.peg.4840, 469598.5.peg.4841